Organism: Oryza sativa Kitaake
Source: MapMan bin assignment (PLAZA 5.0)

Genes assigned to this bin (9):
OsKitaake06g003300 OsKitaake06g247800 OsKitaake05g047500 OsKitaake02g290101 OsKitaake02g287600 OsKitaake08g038000 OsKitaake04g238200 OsKitaake06g291600 OsKitaake01g039100

MapMan bin: RNA biosynthesis > transcriptional regulation > MYB  transcription factor superfamily > transcription factor (REVEILLE)
Identifier: 15.5.2.4
Parent bin: RNA biosynthesis > transcriptional regulation > MYB  transcription factor superfamily
